One subsystem of AGORA2 Clostridiales incertae sedis nov ERR2221277, a genome-scale metabolic model of Clostridiales incertae sedis nov ERR2221277, version 2.01: 100 reactions and 98 genes.

- ATP + H2O => ADP + H+ + phosphate in the cytosol. Demand for ATP, Cytosolic, no gene assigned.
- => DNA replication in the cytosol. DNA replication, encoded by Clostridiales_incertae_sedis_nov_ERR2221277.RAST.CDS.1829 or Clostridiales_incertae_sedis_nov_ERR2221277.RAST.CDS.3426 or (Clostridiales_incertae_sedis_nov_ERR2221277.RAST.CDS.2257 and Clostridiales_incertae_sedis_nov_ERR2221277.RAST.CDS.2940 and Clostridiales_incertae_sedis_nov_ERR2221277.RAST.CDS.1534 and Clostridiales_incertae_sedis_nov_ERR2221277.RAST.CDS.3288 and (Clostridiales_incertae_sedis_nov_ERR2221277.RAST.CDS.1695 or Clostridiales_incertae_sedis_nov_ERR2221277.RAST.CDS.3066) and (Clostridiales_incertae_sedis_nov_ERR2221277.RAST.CDS.1492 or Clostridiales_incertae_sedis_nov_ERR2221277.RAST.CDS.3276) and Clostridiales_incertae_sedis_nov_ERR2221277.RAST.CDS.2258 and Clostridiales_incertae_sedis_nov_ERR2221277.RAST.CDS.8 and Clostridiales_incertae_sedis_nov_ERR2221277.RAST.CDS.2939 and Clostridiales_incertae_sedis_nov_ERR2221277.RAST.CDS.1699 and Clostridiales_incertae_sedis_nov_ERR2221277.RAST.CDS.971 and Clostridiales_incertae_sedis_nov_ERR2221277.RAST.CDS.2937 and Clostridiales_incertae_sedis_nov_ERR2221277.RAST.CDS.921 and Clostridiales_incertae_sedis_nov_ERR2221277.RAST.CDS.2936) or Clostridiales_incertae_sedis_nov_ERR2221277.RAST.CDS.1043.
- => Protein biosynthesis in the cytosol. Protein biosynthesis, encoded by Clostridiales_incertae_sedis_nov_ERR2221277.RAST.CDS.59 or (Clostridiales_incertae_sedis_nov_ERR2221277.RAST.CDS.324 and Clostridiales_incertae_sedis_nov_ERR2221277.RAST.CDS.2922 and Clostridiales_incertae_sedis_nov_ERR2221277.RAST.CDS.151 and Clostridiales_incertae_sedis_nov_ERR2221277.RAST.CDS.137 and Clostridiales_incertae_sedis_nov_ERR2221277.RAST.CDS.713 and Clostridiales_incertae_sedis_nov_ERR2221277.RAST.CDS.388 and Clostridiales_incertae_sedis_nov_ERR2221277.RAST.CDS.1960 and Clostridiales_incertae_sedis_nov_ERR2221277.RAST.CDS.614 and Clostridiales_incertae_sedis_nov_ERR2221277.RAST.CDS.1348 and Clostridiales_incertae_sedis_nov_ERR2221277.RAST.CDS.3483 and Clostridiales_incertae_sedis_nov_ERR2221277.RAST.CDS.147 and Clostridiales_incertae_sedis_nov_ERR2221277.RAST.CDS.165 and Clostridiales_incertae_sedis_nov_ERR2221277.RAST.CDS.3355 and Clostridiales_incertae_sedis_nov_ERR2221277.RAST.CDS.49 and Clostridiales_incertae_sedis_nov_ERR2221277.RAST.CDS.4164 and Clostridiales_incertae_sedis_nov_ERR2221277.RAST.CDS.152 and Clostridiales_incertae_sedis_nov_ERR2221277.RAST.CDS.146 and Clostridiales_incertae_sedis_nov_ERR2221277.RAST.CDS.161 and Clostridiales_incertae_sedis_nov_ERR2221277.RAST.CDS.50 and Clostridiales_incertae_sedis_nov_ERR2221277.RAST.CDS.3877 and Clostridiales_incertae_sedis_nov_ERR2221277.RAST.CDS.138 and Clostridiales_incertae_sedis_nov_ERR2221277.RAST.CDS.620 and Clostridiales_incertae_sedis_nov_ERR2221277.RAST.CDS.609 and Clostridiales_incertae_sedis_nov_ERR2221277.RAST.CDS.148 and Clostridiales_incertae_sedis_nov_ERR2221277.RAST.CDS.160 and Clostridiales_incertae_sedis_nov_ERR2221277.RAST.CDS.159 and Clostridiales_incertae_sedis_nov_ERR2221277.RAST.CDS.3881 and Clostridiales_incertae_sedis_nov_ERR2221277.RAST.CDS.135 and Clostridiales_incertae_sedis_nov_ERR2221277.RAST.CDS.140 and Clostridiales_incertae_sedis_nov_ERR2221277.RAST.CDS.4103 and Clostridiales_incertae_sedis_nov_ERR2221277.RAST.CDS.163 and Clostridiales_incertae_sedis_nov_ERR2221277.RAST.CDS.60 and Clostridiales_incertae_sedis_nov_ERR2221277.RAST.CDS.3379 and Clostridiales_incertae_sedis_nov_ERR2221277.RAST.CDS.2934 and Clostridiales_incertae_sedis_nov_ERR2221277.RAST.CDS.139 and Clostridiales_incertae_sedis_nov_ERR2221277.RAST.CDS.61 and Clostridiales_incertae_sedis_nov_ERR2221277.RAST.CDS.1941 and Clostridiales_incertae_sedis_nov_ERR2221277.RAST.CDS.1856 and Clostridiales_incertae_sedis_nov_ERR2221277.RAST.CDS.2348 and Clostridiales_incertae_sedis_nov_ERR2221277.RAST.CDS.3274 and Clostridiales_incertae_sedis_nov_ERR2221277.RAST.CDS.3065 and Clostridiales_incertae_sedis_nov_ERR2221277.RAST.CDS.3067 and Clostridiales_incertae_sedis_nov_ERR2221277.RAST.CDS.153 and Clostridiales_incertae_sedis_nov_ERR2221277.RAST.CDS.3496 and Clostridiales_incertae_sedis_nov_ERR2221277.RAST.CDS.1349 and Clostridiales_incertae_sedis_nov_ERR2221277.RAST.CDS.1975 and Clostridiales_incertae_sedis_nov_ERR2221277.RAST.CDS.157 and Clostridiales_incertae_sedis_nov_ERR2221277.RAST.CDS.1961 and Clostridiales_incertae_sedis_nov_ERR2221277.RAST.CDS.3385 and Clostridiales_incertae_sedis_nov_ERR2221277.RAST.CDS.1992 and Clostridiales_incertae_sedis_nov_ERR2221277.RAST.CDS.149 and Clostridiales_incertae_sedis_nov_ERR2221277.RAST.CDS.1850 and Clostridiales_incertae_sedis_nov_ERR2221277.RAST.CDS.154 and Clostridiales_incertae_sedis_nov_ERR2221277.RAST.CDS.219 and Clostridiales_incertae_sedis_nov_ERR2221277.RAST.CDS.352 and Clostridiales_incertae_sedis_nov_ERR2221277.RAST.CDS.150 and Clostridiales_incertae_sedis_nov_ERR2221277.RAST.CDS.1494 and Clostridiales_incertae_sedis_nov_ERR2221277.RAST.CDS.65 and Clostridiales_incertae_sedis_nov_ERR2221277.RAST.CDS.155 and Clostridiales_incertae_sedis_nov_ERR2221277.RAST.CDS.158 and Clostridiales_incertae_sedis_nov_ERR2221277.RAST.CDS.621 and Clostridiales_incertae_sedis_nov_ERR2221277.RAST.CDS.3461 and Clostridiales_incertae_sedis_nov_ERR2221277.RAST.CDS.162 and Clostridiales_incertae_sedis_nov_ERR2221277.RAST.CDS.145 and Clostridiales_incertae_sedis_nov_ERR2221277.RAST.CDS.392 and Clostridiales_incertae_sedis_nov_ERR2221277.RAST.CDS.156 and Clostridiales_incertae_sedis_nov_ERR2221277.RAST.CDS.164 and Clostridiales_incertae_sedis_nov_ERR2221277.RAST.CDS.3882 and Clostridiales_incertae_sedis_nov_ERR2221277.RAST.CDS.1851) or Clostridiales_incertae_sedis_nov_ERR2221277.RAST.CDS.2371 or Clostridiales_incertae_sedis_nov_ERR2221277.RAST.CDS.62.
- => RNA transcription in the cytosol. RNA transcription, encoded by Clostridiales_incertae_sedis_nov_ERR2221277.RAST.CDS.3394 and Clostridiales_incertae_sedis_nov_ERR2221277.RAST.CDS.2933 and Clostridiales_incertae_sedis_nov_ERR2221277.RAST.CDS.1830 and (Clostridiales_incertae_sedis_nov_ERR2221277.RAST.CDS.52 or Clostridiales_incertae_sedis_nov_ERR2221277.RAST.CDS.53) and Clostridiales_incertae_sedis_nov_ERR2221277.RAST.CDS.1698 and Clostridiales_incertae_sedis_nov_ERR2221277.RAST.CDS.136 and (Clostridiales_incertae_sedis_nov_ERR2221277.RAST.CDS.52 or Clostridiales_incertae_sedis_nov_ERR2221277.RAST.CDS.53).
Boundary reactions, cytosol, leaves the system: Ubiquinol-8.
Boundary reactions, extracellular space, both ways: 1,2-Diacyl-sn-glycerol (dioctadecanoyl, n-C18:0); 2-Dehydro-3-deoxy-D-gluconate; 4-hydroxybenzoate; Acetaldehyde; Adenosylcobalamin; D-alanine; L-alanine; D-Alanyl-D-alanine; L-alanyl-L-aspartate; L-alanyl-L-glutamine; L-alanyl-L-glutamate; L-alanylglycine; L-alanyl-L-histidine; L-alanyl-L-leucine; L-alanyl-L-threonine; Allantoin; S-Adenosyl-L-methionine; L-arginine; L-aspartate; (R)-3-hydroxybutyrate; Biotin; calcium(2+); Cob(I)alamin; Cob(II)alamin; Cadmium; cellobiose; L-cysteinylglycine; Chloride; Carbon dioxide; Co2+; chromate; cytosine; Cu2+; Ethanolamine; Ethanol; Fe2+; Fe3+; Folate; Formate; Fumarate; L-glutamate; Glycine; Glycyl-L-asparagine; Glycyl-L-aspartate; Glycerol 3-phosphate; Gly-Cys; Glycyl-L-glutamine; Glycyl-L-glutamate; Glycylleucine; Glycyl-L-methionine; Glycylphenylalanine; Glycylproline; Glycyl-L-tyrosine; proton; Water; Hg2+; L-isoleucine; potassium; D-lactate; L-lactate; L-leucine; Maltose; L-methionine; L-methionyl-L-alanine; magnesium; Mn2+; Sodium; Nicotinate; Ammonium; nickel; O2; Ornithine; Lead; L-phenylalanine; Protoheme; hydrogenphosphate; (R)-Pantothenate; Diphosphate; L-proline; Putrescine; Pyridoxal; Riboflavin; L-serine; sulfate; Spermidine; Succinate; Thiamin; L-threonine; L-tryptophan; uracil; L-valine; Xanthine; Zinc.
Boundary reactions, cytosol, both ways: Produced biomass; Peptidoglycan polymer (n-1 subunits).

Genes: Clostridiales_incertae_sedis_nov_ERR2221277.RAST.CDS.1829, Clostridiales_incertae_sedis_nov_ERR2221277.RAST.CDS.3426, Clostridiales_incertae_sedis_nov_ERR2221277.RAST.CDS.2257, Clostridiales_incertae_sedis_nov_ERR2221277.RAST.CDS.2940, Clostridiales_incertae_sedis_nov_ERR2221277.RAST.CDS.1534, Clostridiales_incertae_sedis_nov_ERR2221277.RAST.CDS.3288, Clostridiales_incertae_sedis_nov_ERR2221277.RAST.CDS.1695, Clostridiales_incertae_sedis_nov_ERR2221277.RAST.CDS.3066, Clostridiales_incertae_sedis_nov_ERR2221277.RAST.CDS.1492, Clostridiales_incertae_sedis_nov_ERR2221277.RAST.CDS.3276, Clostridiales_incertae_sedis_nov_ERR2221277.RAST.CDS.2258, Clostridiales_incertae_sedis_nov_ERR2221277.RAST.CDS.8, Clostridiales_incertae_sedis_nov_ERR2221277.RAST.CDS.2939, Clostridiales_incertae_sedis_nov_ERR2221277.RAST.CDS.1699, Clostridiales_incertae_sedis_nov_ERR2221277.RAST.CDS.971, Clostridiales_incertae_sedis_nov_ERR2221277.RAST.CDS.2937, Clostridiales_incertae_sedis_nov_ERR2221277.RAST.CDS.921, Clostridiales_incertae_sedis_nov_ERR2221277.RAST.CDS.2936, Clostridiales_incertae_sedis_nov_ERR2221277.RAST.CDS.1043, Clostridiales_incertae_sedis_nov_ERR2221277.RAST.CDS.59, Clostridiales_incertae_sedis_nov_ERR2221277.RAST.CDS.324, Clostridiales_incertae_sedis_nov_ERR2221277.RAST.CDS.2922, Clostridiales_incertae_sedis_nov_ERR2221277.RAST.CDS.151, Clostridiales_incertae_sedis_nov_ERR2221277.RAST.CDS.137, Clostridiales_incertae_sedis_nov_ERR2221277.RAST.CDS.713, Clostridiales_incertae_sedis_nov_ERR2221277.RAST.CDS.388, Clostridiales_incertae_sedis_nov_ERR2221277.RAST.CDS.1960, Clostridiales_incertae_sedis_nov_ERR2221277.RAST.CDS.614, Clostridiales_incertae_sedis_nov_ERR2221277.RAST.CDS.1348, Clostridiales_incertae_sedis_nov_ERR2221277.RAST.CDS.3483, Clostridiales_incertae_sedis_nov_ERR2221277.RAST.CDS.147, Clostridiales_incertae_sedis_nov_ERR2221277.RAST.CDS.165, Clostridiales_incertae_sedis_nov_ERR2221277.RAST.CDS.3355, Clostridiales_incertae_sedis_nov_ERR2221277.RAST.CDS.49, Clostridiales_incertae_sedis_nov_ERR2221277.RAST.CDS.4164, Clostridiales_incertae_sedis_nov_ERR2221277.RAST.CDS.152, Clostridiales_incertae_sedis_nov_ERR2221277.RAST.CDS.146, Clostridiales_incertae_sedis_nov_ERR2221277.RAST.CDS.161, Clostridiales_incertae_sedis_nov_ERR2221277.RAST.CDS.50, Clostridiales_incertae_sedis_nov_ERR2221277.RAST.CDS.3877, Clostridiales_incertae_sedis_nov_ERR2221277.RAST.CDS.138, Clostridiales_incertae_sedis_nov_ERR2221277.RAST.CDS.620, Clostridiales_incertae_sedis_nov_ERR2221277.RAST.CDS.609, Clostridiales_incertae_sedis_nov_ERR2221277.RAST.CDS.148, Clostridiales_incertae_sedis_nov_ERR2221277.RAST.CDS.160, Clostridiales_incertae_sedis_nov_ERR2221277.RAST.CDS.159, Clostridiales_incertae_sedis_nov_ERR2221277.RAST.CDS.3881, Clostridiales_incertae_sedis_nov_ERR2221277.RAST.CDS.135, Clostridiales_incertae_sedis_nov_ERR2221277.RAST.CDS.140, Clostridiales_incertae_sedis_nov_ERR2221277.RAST.CDS.4103, Clostridiales_incertae_sedis_nov_ERR2221277.RAST.CDS.163, Clostridiales_incertae_sedis_nov_ERR2221277.RAST.CDS.60, Clostridiales_incertae_sedis_nov_ERR2221277.RAST.CDS.3379, Clostridiales_incertae_sedis_nov_ERR2221277.RAST.CDS.2934, Clostridiales_incertae_sedis_nov_ERR2221277.RAST.CDS.139, Clostridiales_incertae_sedis_nov_ERR2221277.RAST.CDS.61, Clostridiales_incertae_sedis_nov_ERR2221277.RAST.CDS.1941, Clostridiales_incertae_sedis_nov_ERR2221277.RAST.CDS.1856, Clostridiales_incertae_sedis_nov_ERR2221277.RAST.CDS.2348, Clostridiales_incertae_sedis_nov_ERR2221277.RAST.CDS.3274, Clostridiales_incertae_sedis_nov_ERR2221277.RAST.CDS.3065, Clostridiales_incertae_sedis_nov_ERR2221277.RAST.CDS.3067, Clostridiales_incertae_sedis_nov_ERR2221277.RAST.CDS.153, Clostridiales_incertae_sedis_nov_ERR2221277.RAST.CDS.3496, Clostridiales_incertae_sedis_nov_ERR2221277.RAST.CDS.1349, Clostridiales_incertae_sedis_nov_ERR2221277.RAST.CDS.1975, Clostridiales_incertae_sedis_nov_ERR2221277.RAST.CDS.157, Clostridiales_incertae_sedis_nov_ERR2221277.RAST.CDS.1961, Clostridiales_incertae_sedis_nov_ERR2221277.RAST.CDS.3385, Clostridiales_incertae_sedis_nov_ERR2221277.RAST.CDS.1992, Clostridiales_incertae_sedis_nov_ERR2221277.RAST.CDS.149, Clostridiales_incertae_sedis_nov_ERR2221277.RAST.CDS.1850, Clostridiales_incertae_sedis_nov_ERR2221277.RAST.CDS.154, Clostridiales_incertae_sedis_nov_ERR2221277.RAST.CDS.219, Clostridiales_incertae_sedis_nov_ERR2221277.RAST.CDS.352, Clostridiales_incertae_sedis_nov_ERR2221277.RAST.CDS.150, Clostridiales_incertae_sedis_nov_ERR2221277.RAST.CDS.1494, Clostridiales_incertae_sedis_nov_ERR2221277.RAST.CDS.65, Clostridiales_incertae_sedis_nov_ERR2221277.RAST.CDS.155, Clostridiales_incertae_sedis_nov_ERR2221277.RAST.CDS.158, Clostridiales_incertae_sedis_nov_ERR2221277.RAST.CDS.621, Clostridiales_incertae_sedis_nov_ERR2221277.RAST.CDS.3461, Clostridiales_incertae_sedis_nov_ERR2221277.RAST.CDS.162, Clostridiales_incertae_sedis_nov_ERR2221277.RAST.CDS.145, Clostridiales_incertae_sedis_nov_ERR2221277.RAST.CDS.392, Clostridiales_incertae_sedis_nov_ERR2221277.RAST.CDS.156, Clostridiales_incertae_sedis_nov_ERR2221277.RAST.CDS.164, Clostridiales_incertae_sedis_nov_ERR2221277.RAST.CDS.3882, Clostridiales_incertae_sedis_nov_ERR2221277.RAST.CDS.1851, Clostridiales_incertae_sedis_nov_ERR2221277.RAST.CDS.2371, Clostridiales_incertae_sedis_nov_ERR2221277.RAST.CDS.62, Clostridiales_incertae_sedis_nov_ERR2221277.RAST.CDS.3394, Clostridiales_incertae_sedis_nov_ERR2221277.RAST.CDS.2933, Clostridiales_incertae_sedis_nov_ERR2221277.RAST.CDS.1830, Clostridiales_incertae_sedis_nov_ERR2221277.RAST.CDS.52, Clostridiales_incertae_sedis_nov_ERR2221277.RAST.CDS.53, Clostridiales_incertae_sedis_nov_ERR2221277.RAST.CDS.1698, Clostridiales_incertae_sedis_nov_ERR2221277.RAST.CDS.136

Subsystem: Exchange/demand reaction